Urea degradation in Bondarzewia mesenterica

Class: Nitrogen metabolism. Proteins placed by automatic annotation (unreviewed entries).

Sub-pathway: CO(2) and NH(3) from urea (urease route)
Step 1 of 1: urease (EC 3.5.1.5). Genes: EW146_g1878 (A0A4S4M4P9)
  urea + 2 H2O + H(+) = hydrogencarbonate + 2 NH4(+) [RHEA:20557]
